LPS core biosynthesis in Spirosoma taeanense

Class: Bacterial outer membrane biogenesis. Proteins placed by automatic annotation (unreviewed entries).

Member: lipid IVA 3-deoxy-D-manno-octulosonic acid transferase (EC 2.4.99.12). Genes: HNV11_02635 (A0A6M5Y0P7)
  lipid IVA (E. coli) + CMP-3-deoxy-beta-D-manno-octulosonate = alpha-Kdo-(2->6)-lipid IVA (E. coli) + CMP + H(+) [RHEA:28066]
